Organism: Cellulomonas carbonis T26. Proteins placed by automatic annotation (unreviewed entries).

Sub-pathway: UDP-alpha-D-glucuronate from UDP-alpha-D-glucose
Step 1 of 1: UDP-glucose 6-dehydrogenase (EC 1.1.1.22). Genes: N868_15800 (A0A0A0BQR8)
  UDP-alpha-D-glucose + 2 NAD(+) + H2O = UDP-alpha-D-glucuronate + 2 NADH + 3 H(+) [RHEA:23596]

Pathway: UDP-alpha-D-glucuronate biosynthesis (nucleotide-sugar biosynthesis) in Cellulomonas carbonis T26.
